Organism: Paenibacillus tyrphae. Proteins placed by automatic annotation (unreviewed entries).

Sub-pathway: 4-methyl-5-(2-phosphoethyl)-thiazole from 5-(2-hydroxyethyl)-4-methylthiazole
Step 1 of 1: hydroxyethylthiazole kinase (EC 2.7.1.50). Genes: thiM (ET33_15140, A0A081NYE9)
  5-(2-hydroxyethyl)-4-methylthiazole + ATP = 4-methyl-5-(2-phosphooxyethyl)-thiazole + ADP + H(+) [RHEA:24212]

Sub-pathway: thiamine phosphate from 4-amino-2-methyl-5-diphosphomethylpyrimidine and 4-methyl-5-(2-phosphoethyl)-thiazole
Step 1 of 1: thiamine phosphate synthase (EC 2.5.1.3). Genes: thiE (ET33_26255, A0A081P9J5)
  2-[(2R,5Z)-2-carboxy-4-methylthiazol-5(2H)-ylidene]ethyl phosphate + 4-amino-2-methyl-5-(diphosphooxymethyl)pyrimidine + 2 H(+) = thiamine phosphate + CO2 + diphosphate [RHEA:47844]
  4-methyl-5-(2-phosphooxyethyl)-thiazole + 4-amino-2-methyl-5-(diphosphooxymethyl)pyrimidine + H(+) = thiamine phosphate + diphosphate [RHEA:22328]
  2-(2-carboxy-4-methylthiazol-5-yl)ethyl phosphate + 4-amino-2-methyl-5-(diphosphooxymethyl)pyrimidine + 2 H(+) = thiamine phosphate + CO2 + diphosphate [RHEA:47848]

Sub-pathway: thiamine diphosphate from thiamine phosphate
Step 1 of 1: thiamine-phosphate kinase (EC 2.7.4.16). Genes: thiL (ET33_34070, A0A081NTB2)
  thiamine phosphate + ATP = thiamine diphosphate + ADP [RHEA:15913]

Not placed at a step:
Member: glycine oxidase (EC 1.4.3.19). Genes: ET33_03370 (A0A081P4Y9)
  glycine + O2 + H2O = glyoxylate + H2O2 + NH4(+) [RHEA:11532]
Member: tRNA uracil 4-sulfurtransferase (EC 2.8.1.4). Genes: thiI (ET33_25310, A0A081P925)
  [ThiI sulfur-carrier protein]-S-sulfanyl-L-cysteine + a uridine in tRNA + 2 reduced [2Fe-2S]-[ferredoxin] + ATP + H(+) = [ThiI sulfur-carrier protein]-L-cysteine + a 4-thiouridine in tRNA + 2 oxidized [2Fe-2S]-[ferredoxin] + AMP + diphosphate [RHEA:24176]
  [ThiS sulfur-carrier protein]-C-terminal Gly-Gly-AMP + S-sulfanyl-L-cysteinyl-[cysteine desulfurase] + AH2 = [ThiS sulfur-carrier protein]-C-terminal-Gly-aminoethanethioate + L-cysteinyl-[cysteine desulfurase] + A + AMP + 2 H(+) [RHEA:43340]
Member: thiazole synthase (EC 2.8.1.10). Genes: thiG (ET33_07305, A0A081P1H5)
  [ThiS sulfur-carrier protein]-C-terminal-Gly-aminoethanethioate + 2-iminoacetate + 1-deoxy-D-xylulose 5-phosphate = [ThiS sulfur-carrier protein]-C-terminal Gly-Gly + 2-[(2R,5Z)-2-carboxy-4-methylthiazol-5(2H)-ylidene]ethyl phosphate + 2 H2O + H(+) [RHEA:26297]
Member: aminopyrimidine aminohydrolase (EC 3.5.99.2). Genes: pqqC (ET33_10820, A0A081P0F7), ET33_31480 (A0A081P6R2)
  4-amino-5-aminomethyl-2-methylpyrimidine + H2O = 4-amino-5-hydroxymethyl-2-methylpyrimidine + NH4(+) [RHEA:31799]
  thiamine + H2O = 5-(2-hydroxyethyl)-4-methylthiazole + 4-amino-5-hydroxymethyl-2-methylpyrimidine + H(+) [RHEA:17509]

Pathway: thiamine diphosphate biosynthesis (cofactor biosynthesis) in Paenibacillus tyrphae.
